Clusters of the STRING functional association network
Organism: Bos taurus

Tubulin-tyrosine ligase family, and NLRP3 inflammasome complex assembly: TTLL12, SIRT2, ATAT1, TTLL11, TTLL4, TTLL5, TTLL8
Mixed, incl. C-terminal protein deglutamylation, and XMAP215/Dis1 proteins, such as Alp14 and XMAP215, increase microtubules dynamic polymerization rates by recruiting soluble αβ-tubulin via their conserved TOG domains to polymerizing microtubule plus ends.: CEP41, GALNT13, TTLL6, AGBL5, TOGARAM1
Mixed, incl. Knr4/Smi1-like domain, and Regulation of blastocyst development: NICN1, TTLL1, TPGS2, C15H11orf49, LRRC49
Mixed, incl. Dipeptidyl peptidase 8 /9 ,N-terminal, and Cytosolic carboxypeptidase, N-terminal: HACE1, BEND5, DPP9, ENSBTAP00000058926, AGBL4
Mixed, incl. Inhibitory MHC class I receptor activity, and Doublecortin domain: KLHL23, E1BNM1_BOVIN, DCDC2, CCDC136, RP1, CIZ1, PCOLCE2, RFX1, FBXO39, SNX16, CEP126, KIAA0319, PLEKHG2, CD1E, RALY, ALMS1, SEBOX, LOC101906312, FOXL1, ZBBX, DCDC2B, ENSBTAP00000058177, LOC132342123, LOC101907857, CFAP36, ZMYND11, DCDC1, LOC100139209, DCDC2C, ENSBTAP00000067066
Mixed, incl. Inhibitory MHC class I receptor activity, and Domain in the Doublecortin (DCX) gene product: E1BNM1_BOVIN, DCDC2, CCDC136, RP1, CIZ1, RFX1, KIAA0319, PLEKHG2, ALMS1, SEBOX, LOC101906312, FOXL1, ENSBTAP00000058177, LOC132342123, LOC101907857, CFAP36, LOC100139209, DCDC2C, ENSBTAP00000067066
Mixed, incl. Domain in the Doublecortin (DCX) gene product, and Inhibitory MHC class I receptor activity: E1BNM1_BOVIN, DCDC2, CCDC136, RP1, CIZ1, RFX1, KIAA0319, ALMS1, SEBOX, LOC101906312, FOXL1, LOC101907857, CFAP36, LOC100139209, DCDC2C
Mixed, incl. ALMS motif, and Regulation of sprouting of injured axon: DCDC2, CCDC136, CIZ1, RFX1, KIAA0319, ALMS1
Inhibitory MHC class I receptor activity, and RP1/RP1L1/DCX: E1BNM1_BOVIN, RP1, LOC101906312, LOC101907857, LOC100139209
Inhibitory MHC class I receptor activity: PLEKHG2, ENSBTAP00000058177, LOC132342123, ENSBTAP00000067066
Mixed, incl. F-box only protein 31/39, and Heterogeneous nuclear ribonucleoprotein C: KLHL23, FBXO39, SNX16, CEP126, RALY, ZBBX, DCDC2B, ZMYND11
Mixed, incl. Sperm principal piece, and Spermatogenesis: PPP1R2, AKAP3, CCDC7, SPATA6, DDX25, ROPN1, SPATA9, CDPF1, MMP19, SPATA46, TMED4, ODF2L, SSMEM1, DNAH8, ODF4, SPATA19, TM9SF3, TEKT5, SLC26A8, SPATA18, SPACA1, CABYR, FAM186A, TMEM202, AKAP4, DPY19L2, SPA17, FSIP2, TSSK6, FSCB, CBY2, SPATA16, ACTL7B, LOC101903509, SPACA5, PKDREJ, OAZ3, ENSBTAP00000064088, CIB4, MYO15B, TMEM190, ODF3, AURKC, ENSBTAP00000067493, SH3GLB1, SPEF2
Mixed, incl. Sperm fibrous sheath, and Spermatogenesis: AKAP3, CCDC7, SPATA6, DDX25, ROPN1, SPATA9, CDPF1, MMP19, SPATA46, TMED4, ODF2L, SSMEM1, DNAH8, ODF4, SPATA19, TM9SF3, SLC26A8, SPATA18, SPACA1, CABYR, FAM186A, TMEM202, AKAP4, DPY19L2, SPA17, FSIP2, TSSK6, FSCB, CBY2, SPATA16, LOC101903509, PKDREJ, OAZ3, ENSBTAP00000064088, CIB4, ODF3, AURKC, SH3GLB1, SPEF2
Mixed, incl. Sperm fibrous sheath, and Spermatogenesis: AKAP3, CCDC7, SPATA6, DDX25, ROPN1, SPATA9, CDPF1, MMP19, ODF2L, DNAH8, ODF4, SPATA19, SLC26A8, SPATA18, CABYR, FAM186A, TMEM202, AKAP4, SPA17, FSIP2, TSSK6, FSCB, CBY2, PKDREJ, OAZ3, ENSBTAP00000064088, CIB4, ODF3, SH3GLB1, SPEF2
Mixed, incl. Spermatogenesis, and Tubulin binding cofactor A: DDX25, SPATA9, CDPF1, ODF2L, ODF4, SPATA19, SLC26A8, FAM186A, TSSK6, CBY2, PKDREJ, OAZ3, ENSBTAP00000064088, CIB4, ODF3, SH3GLB1, SPEF2
Mostly uncharacterized, incl. Sperm-tail PG-rich repeat, and Tubulin binding cofactor A: SPATA9, ODF4, SPATA19, SLC26A8, TSSK6, CBY2, OAZ3, ENSBTAP00000064088, CIB4, ODF3, SPEF2
Mixed, incl. Negative regulation of polyamine transmembrane transport, and Chibby family: SPATA9, SPATA19, SLC26A8, TSSK6, CBY2, OAZ3
Mixed, incl. Sperm fibrous sheath, and Sperm connecting piece: AKAP3, SPATA6, ROPN1, MMP19, DNAH8, SPATA18, CABYR, TMEM202, AKAP4, SPA17, FSIP2, FSCB
Sperm fibrous sheath: AKAP3, ROPN1, CABYR, SPA17, FSCB
Mixed, incl. emp24/gp25L/p24 family/GOLD, and Spermatogenesis-associated protein 46-like: SPATA46, TMED4, SSMEM1, TM9SF3, SPACA1
Mixed, incl. Protein phosphatase inhibitor 2 (IPP-2), and MyTH4 domain: PPP1R2, TEKT5, ACTL7B, SPACA5, MYO15B, TMEM190
Mixed, incl. Chromosome condensation, and Double-stranded RNA adenosine deaminase activity: SPACA3, H1FOO, FAM170A, LYZL1, PRM3, C7orf61, RHBDL1, TNP1, TMCO2, CABS1, MAGEE2, FTMT, FAM209A, TTLL2, SPEM1, PRM1, PROCA1, TNP2, H1-10, ZSWIM7, HILS1, SPACA4, CCDC54, ADAD1, CCDC96, TSSK1B, PRM2, THEG, H1FNT, ADAD2, ROPN1L, IQCN, LOC784038, FAM71F1
Mixed, incl. Double-stranded RNA adenosine deaminase activity, and Flagellum: LYZL1, C7orf61, RHBDL1, TMCO2, CABS1, MAGEE2, FAM209A, TTLL2, PROCA1, ZSWIM7, CCDC54, ADAD1, CCDC96, TSSK1B, THEG, ADAD2, ROPN1L, IQCN, LOC784038, FAM71F1
Mixed, incl. Shu complex, and FAM209 family: LYZL1, C7orf61, TMCO2, MAGEE2, FAM209A, PROCA1, ZSWIM7, CCDC54, LOC784038, FAM71F1
Mixed, incl. FAM209 family, and Protein of unknown function (DUF3699): TMCO2, FAM209A, PROCA1, CCDC54, FAM71F1
Mixed, incl. Double-stranded RNA adenosine deaminase activity, and Domain of unknown function DUF4201: CABS1, ADAD1, CCDC96, ADAD2, ROPN1L, IQCN
Mixed, incl. Chromosome condensation, and Spermatogenesis, exchange of chromosomal proteins: SPACA3, H1FOO, FAM170A, PRM3, TNP1, FTMT, SPEM1, PRM1, TNP2, H1-10, HILS1, SPACA4, PRM2, H1FNT
Mixed, incl. Spermatogenesis, exchange of chromosomal proteins, and Spermatid maturation protein 1, N-terminal: FAM170A, TNP1, SPEM1, PRM1, TNP2, PRM2
Mixed, incl. Spermatogenesis-associated protein 21, and SHC SH2 domain-binding protein 1-like: ZNF683, SPATA21, DNAJC14, SPATA3, SHCBP1L, ZNF500, SPATS1, PDCL2
Small-subunit processome, and Positive regulation of rRNA processing: UTP11, FBL, GCC1, IMP4, UTP20, NOL6, PMEL, TSR1, SNU13, RTCA, UTP4, DNTTIP2, NGDN, PDCD11, MPHOSPH10, BYSL, PNO1, KRR1, RIOK2, DIMT1, NOC4L, EMG1, UTP14A, UTP6, NAT10, WDR46, BUD23, WDR43, NOP56, WDR3, FCF1, UTP18, DCAF13, AATF, UTP15, NOP14, BMS1, MCC, UTP3, HEATR1, FBLL1, NOL10, ENSBTAP00000058753, TBL3, NOP58, ENSBTAP00000061090, RRP12, WDR36, ENSBTAP00000065831, RRP7A, ENSBTAP00000067167, LOC112448582, LOC112445710, WDR75, LTV1, RRP9, NOB1, PWP2, RCL1
Mixed, incl. Male enhanced antigen 1, and PHF7/G2E3, PHD domain: CRISP2, LRRN3, RNF115, GGNBP2, SPZ1, LCNL1, GGN, PLAAT5, ACRV1, SPATA4, LOC516410, G3MWY4_BOVIN, PHF7, ENSBTAP00000064523, SFI1, ENSBTAP00000071364, MEA1
Mixed, incl. PHF7/G2E3, PHD domain, and Male enhanced antigen 1: SPZ1, PLAAT5, SPATA4, PHF7, MEA1
Mixed, incl. Cysteine-rich secretory protein, SCP domain, and Neutrophil gelatinase-associated lipocalin/epididymal-specific lipocalin-12: CRISP2, LRRN3, RNF115, GGNBP2, LCNL1, GGN, ACRV1, LOC516410
Mixed, incl. Sperm-egg recognition, and Reproduction: TPPP2, FOLR1, CLGN, ADAM21, GLIPR1L1, SPAM1, ADAM18, SPESP1, RCBTB2, CRISP1, ADAM2, CALR3, DCST1, IZUMO1, WBP2NL, SIDT1, ZP3, ELSPBP1, PDILT, PRSS37, FOLR2, FSCN3, IZUMO3, SLC46A1, IZUMO4, KLHL10, ZAN, ADAM1A, LOC509761, RNASE10, TSSK4, EQTN, PRSS55, OVGP1, ADAM20, IZUMO2, SPACA6, G3MZT7_BOVIN, FAM170B, SLC19A1, ZNF516, NTN3, TMEM95, ZP4, IZUMO1R, FOLR3, ZP2
Mixed, incl. Fusion of sperm to egg plasma membrane involved in single fertilization, and Reproduction: FOLR1, ADAM21, GLIPR1L1, SPAM1, ADAM18, SPESP1, CRISP1, ADAM2, DCST1, IZUMO1, ZP3, ELSPBP1, FOLR2, FSCN3, IZUMO3, SLC46A1, IZUMO4, ZAN, LOC509761, OVGP1, ADAM20, IZUMO2, SPACA6, G3MZT7_BOVIN, SLC19A1, TMEM95, ZP4, IZUMO1R, FOLR3, ZP2
Fusion of sperm to egg plasma membrane involved in single fertilization, and Izumo sperm-egg fusion protein: FOLR1, GLIPR1L1, SPESP1, DCST1, IZUMO1, ELSPBP1, FOLR2, FSCN3, IZUMO3, SLC46A1, IZUMO4, IZUMO2, SPACA6, SLC19A1, TMEM95, IZUMO1R, FOLR3
Izumo sperm-egg fusion protein, and Fusion of sperm to egg plasma membrane involved in single fertilization: GLIPR1L1, SPESP1, DCST1, ELSPBP1, FSCN3, IZUMO3, IZUMO4, IZUMO2, SPACA6, TMEM95
Izumo sperm-egg fusion protein, and Glioma pathogenesis-related protein 1-like, SCP domain: GLIPR1L1, ELSPBP1, IZUMO3, IZUMO4, IZUMO2
Small-subunit processome: UTP11, FBL, IMP4, UTP20, NOL6, SNU13, UTP4, DNTTIP2, NGDN, PDCD11, MPHOSPH10, KRR1, NOC4L, EMG1, UTP14A, UTP6, NAT10, WDR46, WDR43, NOP56, WDR3, FCF1, UTP18, DCAF13, AATF, UTP15, NOP14, BMS1, UTP3, HEATR1, FBLL1, NOL10, ENSBTAP00000058753, TBL3, NOP58, ENSBTAP00000061090, WDR36, ENSBTAP00000065831, RRP7A, ENSBTAP00000067167, LOC112448582, LOC112445710, WDR75, RRP9, PWP2, RCL1
Folate import across plasma membrane, and Protein binding involved in heterotypic cell-cell adhesion: FOLR1, IZUMO1, FOLR2, SLC46A1, SLC19A1, IZUMO1R, FOLR3
